Organism: Sorghum bicolor
Source: MapMan bin assignment (PLAZA 5.0)

Genes assigned to this bin (1):
- LOC8060404 (probable methyltransferase PMT13)

MapMan bin: Cell wall organisation > pectin > homogalacturonan > biosynthesis > methyltransferase (QUA)
Identifier: 21.3.1.1.2
Parent bin: Cell wall organisation > pectin > homogalacturonan > biosynthesis
